Organism: Flavilitoribacter nigricans DSM 23189 = NBRC 102662. Proteins placed by automatic annotation (unreviewed entries).

Sub-pathway: L-leucine from 3-methyl-2-oxobutanoate
Step 2 of 4: 3-isopropylmalate dehydratase (EC 4.2.1.33). Genes: leuC (CRP01_30855, A0A2D0N2H7), leuD (CRP01_30860, A0A2D0N379)
  (2R,3S)-3-isopropylmalate = (2S)-2-isopropylmalate [RHEA:32287]
Step 3 of 4: 3-isopropylmalate dehydrogenase (EC 1.1.1.85). Genes: leuB (CRP01_30865, A0A2D0N2F6)
  (2R,3S)-3-isopropylmalate + NAD(+) = 4-methyl-2-oxopentanoate + CO2 + NADH [RHEA:32271]
Step 4 of 4: branched-chain-amino-acid transaminase (EC 2.6.1.42). Genes: CRP01_17455 (A0A2D0NC05)
  L-valine + 2-oxoglutarate = 3-methyl-2-oxobutanoate + L-glutamate [RHEA:24813]
  L-leucine + 2-oxoglutarate = 4-methyl-2-oxopentanoate + L-glutamate [RHEA:18321]
  L-isoleucine + 2-oxoglutarate = (S)-3-methyl-2-oxopentanoate + L-glutamate [RHEA:24801]

Pathway: L-leucine biosynthesis (amino-acid biosynthesis) in Flavilitoribacter nigricans DSM 23189 = NBRC 102662.
